TCA cycle in Amycolatopsis saalfeldensis DSM 44993
Subsystem of EMBL GEMs Amycolatopsis saalfeldensis DSM 44993, a genome-scale metabolic model of Amycolatopsis saalfeldensis DSM 44993. It holds 4 reactions and 8 genes.
The model file names no subsystems; reactions are grouped by the subsystem or pathway that their identifiers have in BiGG, VMH, KEGG or MetaCyc, so a group may be only a fragment of its pathway.

1. 2-oxoglutarate synthase (rev), EC 1.2.7.3
   2-Oxoglutarate + Coenzyme A + H+ + Oxidized ferredoxin → CO2 + Succinyl-CoA + Reduced ferredoxin  (cytosol)

2. Pyruvate carboxylase, EC 6.4.1.1
   ATP + Bicarbonate + Pyruvate → ADP + H+ + Oxaloacetate + Phosphate  (cytosol)
   Genes: WP_091617887.1 or WP_091617990.1 or WP_091623291.1

3. Pyruvate dehydrogenase (dihydrolipoamide dehydrogenase) reversible, EC 1.8.1.4
   Nicotinamide adenine dinucleotide + Dihydrolipoamide → H+ + Nicotinamide adenine dinucleotide - reduced + Lipoamide  (cytosol)
   Genes: WP_091621126.1 or WP_091626542.1 or WP_091629368.1 or (WP_091621042.1 and WP_091624231.1)

4. Oxoglutarate dehydrogenase (lipoamide), EC 1.2.4.2
   2-Oxoglutarate + H+ + Lipoamide ⇌ CO2 + S Succinyldihydrolipoamide  (cytosol)

Genes: WP_091617887.1, WP_091617990.1, WP_091623291.1, WP_091621126.1, WP_091626542.1, WP_091629368.1, WP_091621042.1, WP_091624231.1